Fatty Acid Metabolism in Bartonella birtlesii IBS 325
Subsystem of EMBL GEMs Bartonella birtlesii IBS 325, a genome-scale metabolic model of Bartonella birtlesii IBS 325. It holds 5 reactions.
The model file names no subsystems; reactions are grouped by the subsystem or pathway that their identifiers have in BiGG, VMH, KEGG or MetaCyc, so a group may be only a fragment of its pathway.

- ATP + 9 CoA + 7 FAD + 8 H2O + 8 NAD+ + Octadecenoate (n-C18:1) -> 9 Acetyl-CoA + AMP + 7 FADH2 + 8 H+ + 8 NADH + Diphosphate in the cytosol. FAO10, no gene assigned.
- ATP + 8 CoA + 6 FAD + 7 H2O + Hexadecenoate (n-C16:1) + 7 NAD+ -> 8 Acetyl-CoA + AMP + 6 FADH2 + 7 H+ + 7 NADH + Diphosphate in the cytosol. FAO11, no gene assigned.
- ATP + 8 CoA + 7 FAD + 7 H2O + Hexadecanoate (n-C16:0) + 7 NAD+ -> 8 Acetyl-CoA + AMP + 7 FADH2 + 7 H+ + 7 NADH + Diphosphate in the cytosol. Fatty acid oxidation (n-C16:0), no gene assigned.
- ATP + 9 CoA + 8 FAD + 8 H2O + 8 NAD+ + Octadecanoate (n-C18:0) -> 9 Acetyl-CoA + AMP + 8 FADH2 + 8 H+ + 8 NADH + Diphosphate in the cytosol. Fatty acid oxidation (octadecanoate), no gene assigned.
- Dodecanoate (n-C12:0) + 3 H+ + Malonyl-CoA + 2 NADPH -> CO2 + CoA + H2O + 2 NADP+ + Tetradecanoate (n-C14:0) in the cytosol. Fatty acid synthase  n C140 (EC 2.3.1.85), no gene assigned.